One subsystem of EMBL GEMs Herbaspirillum chlorophenolicum CPW301, a genome-scale metabolic model of Herbaspirillum chlorophenolicum CPW301: 10 reactions and 18 genes.
The model file names no subsystems; reactions are grouped by the subsystem or pathway that their identifiers have in BiGG, VMH, KEGG or MetaCyc, so a group may be only a fragment of its pathway.

- L-Alanine ⇌ D-Alanine in the cytosol. Alanine racemase (EC 5.1.1.1), encoded by WP_050466922.1.
- D-Alanine + Flavin adenine dinucleotide oxidized + H2O → Flavin adenine dinucleotide reduced + Ammonium + Pyruvate in the cytosol. D-Amino acid dehydrogenase (EC 1.4.99.1), encoded by WP_050467190.1 or WP_050468585.1.
- 2-Oxoglutarate + L-Alanine ⇌ L-Glutamate + Pyruvate in the cytosol. L-alanine transaminase (EC 2.6.1.2), encoded by WP_050466581.1 or WP_050467463.1 or WP_050467590.1 or WP_050469031.1.
- 2-Oxoglutarate + L-Aspartate ⇌ L-Glutamate + Oxaloacetate in the cytosol. Aspartate transaminase (EC 2.6.1.1), encoded by WP_050466207.1 or WP_050466581.1 or WP_050467463.1 or WP_050468307.1 or WP_050469306.1 or WP_050469784.1.
- 4-Phospho-L-aspartate + H+ + Nicotinamide adenine dinucleotide phosphate - reduced → L-Aspartate 4-semialdehyde + Nicotinamide adenine dinucleotide phosphate + Phosphate in the cytosol. Aspartate semialdehyde dehydrogenase  irreversible (EC 1.2.1.11), encoded by WP_050468957.1.
- L-Asparagine + H2O → L-Aspartate + Ammonium in the periplasm. L-asparaginase (EC 3.5.1.38), encoded by WP_082221341.1.
- L-Asparagine + H2O → L-Aspartate + Ammonium in the cytosol. L-asparaginase (EC 3.5.1.38), encoded by WP_050466232.1 or WP_050467775.1 or WP_050468036.1 or WP_082221341.1.
- L-Aspartate + ATP + Ammonium → AMP + L-Asparagine + H+ + Diphosphate in the cytosol. Asparagine synthetase (EC 6.3.1.1), encoded by WP_050468036.1.
- L-Aspartate + H2O + O2 → Hydrogen peroxide + Ammonium + Oxaloacetate in the cytosol. L-aspartate oxidase (EC 1.4.3.2), encoded by WP_050466844.1.
- L-Aspartate → Fumarate + Ammonium in the cytosol. L-aspartase (EC 4.3.1.1), encoded by WP_050468763.1.

Genes: WP_050466922.1, WP_050466581.1, WP_050467463.1, WP_050467590.1, WP_050469031.1, WP_050468957.1, WP_050466232.1, WP_050467775.1, WP_050468036.1, WP_082221341.1, WP_050466844.1, WP_050468763.1, WP_050466207.1, WP_050468307.1, WP_050469306.1, WP_050469784.1, WP_050467190.1, WP_050468585.1

Subsystem: Alanine and Aspartate Metabolism